Reproductive structure development

Organism: Picea abies
Source: Plant Reactome R-PAB-9031669; GO: reproductive structure development (GO:0048608)

Inferred computationally, by protein orthology, from the curated rice pathway; names of forms and residue numbers follow that pathway's proteins.

Part of: Growth and developmental processes
Contains the pathways:
- Reproductive meristem phase change
- Flower development
- Inflorescence development
- Anther and pollen development
- Seed development

Members (sub-pathways included) (228): MA_100472g0010, MA_10121946g0020, MA_101463g0010, MA_10189662g0010, MA_10208000g0010, MA_10256834g0010, MA_10289256g0010, MA_103160g0010, MA_10316458g0010, MA_103288g0010, MA_10332736g0010, MA_103946g0010, MA_10426008g0010, MA_10426334g0010, MA_10426427g0010, MA_10427464g0020, MA_10427464g0040, MA_10427743g0010, MA_10429282g0010, MA_10429460g0010, MA_10429891g0010, MA_10429891g0020, MA_10430059g0010, MA_10430083g0010, MA_10430129g0010, MA_10430319g0010, MA_10430429g0010, MA_10430611g0010, MA_10430687g0010, MA_10430843g0010, MA_10430843g0020, MA_10430939g0010, MA_10431093g0030, MA_10431108g0010, MA_10431176g0010, MA_10431460g0020, MA_10431605g0010, MA_10431892g0010, MA_10432349g0010, MA_10432381g0010, MA_10432528g0010, MA_10432580g0010, MA_10432602g0010, MA_10432817g0010, MA_10434172g0010, MA_10434339g0010, MA_10434397g0010, MA_10435041g0020, MA_10435426g0010, MA_10435530g0010, MA_10435945g0010, MA_10436016g0010, MA_10436107g0010, MA_10436172g0010, MA_10436355g0010, MA_10436445g0020, MA_10436906g0010, MA_10437131g0020, MA_10437150g0010, MA_10437152g0020, MA_10437211g0010, MA_10437241g0010, MA_107789g0010, MA_108198g0010, MA_111469g0010, MA_116457g0010, MA_11814g0010, MA_12058g0010, MA_121693g0010, MA_124244g0020, MA_126442g0020, MA_126539g0010, MA_12669g0010, MA_126898g0010, MA_12760g0020, MA_133455g0010, MA_133607g0010, MA_137340g0010, MA_137387g0010, MA_137877g0010, MA_138440g0010, MA_139682g0010, MA_14148g0010, MA_141872g0010, MA_14280g0010, MA_14836g0010, MA_148495g0010, MA_15024g0020, MA_15122g0010, MA_156285g0010, MA_15842g0010, MA_160374g0010, MA_16120g0010, MA_162822g0010, MA_16430g0010, MA_16629g0010, MA_167684g0010, MA_168035g0010, MA_175522g0010, MA_177039g0010, MA_177763g0010, MA_17919g0010, MA_18048g0010, MA_184760g0010, MA_18585g0010, MA_18664g0010, MA_18755g0010, MA_18836g0010, MA_18942g0010, MA_19007g0010, MA_19007g0020, MA_1913g0010, MA_19189g0010, MA_19387g0010, MA_195595g0010, MA_19575g0010, MA_199910g0010, MA_20180g0010, MA_20293g0010, MA_20321g0010, MA_20393g0010, MA_20467g0020, MA_206542g0010, MA_211156g0010, MA_216909g0010, MA_2193g0020, MA_2237g0020, MA_22749g0010, MA_2421g0010, MA_245615g0010, MA_247624g0010, MA_25342g0010, MA_254338g0010, MA_276224g0010, MA_276701g0010, MA_29186g0010, MA_294189g0010, MA_3040g0010, MA_32676g0010, MA_329767g0010, MA_333471g0010, MA_33469g0010, MA_33661g0010, MA_35712g0010, MA_36432g0010, MA_372199g0010, MA_37224g0010, MA_38g0010, MA_400747g0010, MA_40335g0010, MA_40614g0010, MA_43075g0010, MA_44428g0010, MA_45349g0010, MA_456131g0010, MA_458668g0010, MA_477123g0010, MA_478811g0010, MA_482543g0010, MA_491676g0010, MA_4995528g0010, MA_502016g0010, MA_51624g0010, MA_53529g0010, MA_54929g0010, MA_55076g0010, MA_57186g0010, MA_57493g0010, MA_5917g0010, MA_601142g0010, MA_6042439g0010, MA_60825g0010, MA_608803g0010, MA_61553g0010, MA_62110g0010, MA_62134g0010, MA_6279308g0010, MA_629987g0010, MA_6373g0010, MA_65093g0010, MA_6544g0010, MA_6805g0010, MA_68722g0010, MA_69370g0010, MA_69724g0010, MA_7292g0010, MA_75070g0010, MA_758606g0010, MA_78010g0010, MA_7858089g0010, MA_78902g0010, MA_823242g0010, MA_8264261g0010, MA_8277894g0010, MA_83125g0010, MA_83430g0010, MA_8378644g0010, MA_84793g0010, MA_8522045g0010, MA_8575380g0010, MA_85955g0010, MA_8636733g0010, MA_88101g0010, MA_88294g0010, MA_8842034g0010, MA_8982282g0010, MA_9051g0010, MA_9119217g0010, MA_92309g0010, MA_925g0020, MA_92651g0010, MA_9284799g0010, MA_9310518g0010, MA_9356g0010, MA_93796g0010, MA_94049g0010, MA_945294g0010, MA_94744g0010, MA_948089g0010, MA_951956g0010, MA_95674g0010, MA_96038g0020, MA_96853g0010, MA_96911g0010, MA_9771g0010, MA_9841429g0010, MA_98506g0010, MA_9866844g0010